Organism: Petunia axillaris
Source: MapMan bin assignment (PLAZA 5.0)

Genes assigned to this bin (4):
Peaxi162Scf00207g01539, Peaxi162Scf00038g01941, Peaxi162Scf01464g00025, Peaxi162Scf00347g00822

MapMan bin: Vesicle trafficking > post-Golgi trafficking > target membrane fusion > membrane fusion complexes > R-type SNARE longin components > SEC22-group component
Identifier: 22.3.5.1.5.3
Parent bin: Vesicle trafficking > post-Golgi trafficking > target membrane fusion > membrane fusion complexes > R-type SNARE longin components
